Ubiquinone biosynthesis in Aeromonas diversa CDC 2478-85

Class: Cofactor biosynthesis. Proteins placed by automatic annotation (unreviewed entries).

Member: chorismate lyase (EC 4.1.3.40). Genes: ubiC (G114_06667, N9U310)
  chorismate = 4-hydroxybenzoate + pyruvate [RHEA:16505]
Member: 4-hydroxybenzoate polyprenyltransferase (EC 2.5.1.39). Genes: ubiA (G114_06662, N9VMG4)
  all-trans-octaprenyl diphosphate + 4-hydroxybenzoate = 4-hydroxy-3-(all-trans-octaprenyl)benzoate + diphosphate [RHEA:27782]
Member: 2-methoxy-6-polyprenyl-1,4-benzoquinol methylase (EC 2.1.1.201); demethylmenaquinone methyltransferase (EC 2.1.1.163). Genes: ubiE (G114_14806, N9VHR5)
  a 2-methoxy-6-(all-trans-polyprenyl)benzene-1,4-diol + S-adenosyl-L-methionine = a 5-methoxy-2-methyl-3-(all-trans-polyprenyl)benzene-1,4-diol + S-adenosyl-L-homocysteine + H(+) [RHEA:28286]
  a 2-demethylmenaquinol + S-adenosyl-L-methionine = a menaquinol + S-adenosyl-L-homocysteine + H(+) [RHEA:42640]
Member: 4-hydroxy-3-polyprenylbenzoate decarboxylase (EC 4.1.1.98). Genes: ubiD (G114_05110, N9U3J6)
  a 4-hydroxy-3-(all-trans-polyprenyl)benzoate + H(+) = a 2-(all-trans-polyprenyl)phenol + CO2 [RHEA:41680]
Member: 3-demethylubiquinol 3-O-methyltransferase (EC 2.1.1.64); 2-polyprenyl-6-hydroxyphenol methylase (EC 2.1.1.222). Genes: ubiG (G114_09087, N9VAJ6)
  a 3-demethylubiquinol + S-adenosyl-L-methionine = a ubiquinol + S-adenosyl-L-homocysteine + H(+) [RHEA:44380]
  a 3-(all-trans-polyprenyl)benzene-1,2-diol + S-adenosyl-L-methionine = a 2-methoxy-6-(all-trans-polyprenyl)phenol + S-adenosyl-L-homocysteine + H(+) [RHEA:31411]
Other members. Genes: ubiT (G114_12669, N9TZD5), ubiU (G114_12674, N9TZJ3), G114_06100 (N9U352), ubiK (G114_05235, N9U3M2), ubiJ (G114_14801, N9V7B3), ubiB (G114_14796, N9VID4), ubiV (G114_12679, N9VJB6), G114_06095 (N9VMK4), G114_03803 (N9VNX8)
